EMBL GEMs Neorhizobium galegae bv orientalis str HAMBI 540: Nucleotides and nucleic acids
Organism: Neorhizobium galegae bv orientalis str HAMBI 540
6 reactions and 6 genes.
The model file names no subsystems; reactions are grouped by the subsystem or pathway that their identifiers have in BiGG, VMH, KEGG or MetaCyc, so a group may be only a fragment of its pathway.

reaction | equation | compartment | EC | gene rule | PMID
3  nucleotidase  3  AMP | H2O + 3'-AMP => Adenosine + Phosphate | cytosol | 3.1.3.6 | WP_038586041.1 | -
3  nucleotidase  3  UMP | H2O + 3'-UMP => Phosphate + Uridine | cytosol | 3.1.3.6 | WP_038586041.1 | -
3  nucleotidase  3  cMP | H2O + 3'-cmp => Cytidine + Phosphate | cytosol | 3.1.3.6 | WP_038586041.1 | -
3  nucleotidase  guanosine 3  phosphate | H2O + 3'-GMP => Guanosine + Phosphate | cytosol | 3.1.3.6 | WP_038586041.1 | -
Phosphoribosylformylglycinamidine synthase | ATP + N2-Formyl-N1-(5-phospho-D-ribosyl)glycinamide + L-Glutamine + H2O => ADP + 2-(Formamido)-N1-(5-phospho-D-ribosyl)acetamidine + L-Glutamate + 2 H+ + Phosphate | cytosol | 6.3.5.3 | WP_038542871.1 and WP_038586694.1 and WP_038586701.1 | -
Uricase | 2 H2O + O2 + Urate => Allantoin + CO2 + Hydrogen peroxide | cytosol | 1.7.3.3 | WP_038588728.1 or WP_038588735.1 | -

Genes: WP_038586041.1, WP_038542871.1, WP_038586694.1, WP_038586701.1, WP_038588728.1, WP_038588735.1